Penicillin and cephalosporin biosynthesis - Paracoccidioides brasiliensis
KEGG pathway pbn00311
Organism: Paracoccidioides brasiliensis (Eukaryotes > Fungi > Ascomycetes > Eurotiomycetes)
Derived from the reference map by orthology, which does not show that the pathway is active here.
Class: Metabolism > Biosynthesis of other secondary metabolites

Penicillins (Penams) and cephalosporins (cephems) are beta-lactam antibiotics containing 6-aminopenicillanate (6-APA) and 7-aminocephalosporanate (7-ACA) nuclei, respectively. 6-APA and 7-ACA are key intermediates for a variety of semisynthetic penicillin and cephalosporin derivatives. Penicillins are produced only by fungi, while cephalosporins (including cephamycins) are produced by fungi and bacteria. Both antibiotics are synthesized from L-2-aminoadipate, L-cysteine and L-valine through a common pathway. It starts with the condensation of these three amino acids by the non-ribosomal peptide synthetase to form the tripeptide delta-(L-2-aminoadipyl)-L-cysteinyl-D-valine (ACV). The linear ACV tripeptide is then converted to bicyclic isopenicillin N by isopenicillin N synthase, in which the beta-lactam ring is formed. Isopenicillin N is the branch point of penicillin and cephalosporin pathways.

Reactions:
Cephalosporin C => (7R)-7-(5-Carboxy-5-oxopentanoyl)aminocephalosporinate. Cephalosporin C + H2O + Oxygen <=> (7R)-7-(5-Carboxy-5-oxopentanoyl)aminocephalosporinate + Ammonia + Hydrogen peroxide (R07400, EC 1.4.3.3). Catalysed by D-amino-acid oxidase: PADG_05502.

Other genes on the map:
PADG_08667: uncharacterized protein [K19200]
